EMBL GEMs Thioclava nitratireducens 25B10 4: Sulfur metabolism
Organism: Thioclava nitratireducens 25B10 4
5 reactions and 3 genes.
The model file names no subsystems; reactions are grouped by the subsystem or pathway that their identifiers have in BiGG, VMH, KEGG or MetaCyc, so a group may be only a fragment of its pathway.

- Adenosine 5'-phosphosulfate + Reduced thioredoxin -> AMP + 2 H+ + Sulfite + Oxidized thioredoxin in the cytosol. Adenosine 5'-phosphosulfate reductase; (EC 1.8.4.10), encoded by WP_075774740.1.
- 8 H+ + Sulfite + 3 Ferredoxin (reduced form 4:2) -> 3 H2O + Hydrogen sulfide + 3 Ferredoxin (oxidized form 4:2) in the cytosol. Sulfite reductase (ferredoxin dependent), no gene assigned.
- 5 H+ + 3 NADPH + Sulfite -> 3 H2O + Hydrogen sulfide + 3 NADP+ in the cytosol. Sulfite reductase (NADPH2) (EC 1.8.1.2), no gene assigned.
- Reduced FMN + O2 + Taurine -> Aminoacetaldehyde + FMN + H+ + H2O + Sulfite in the cytosol. FMNH2 dependent monooxygenase, encoded by WP_075774650.1.
- Aminoacetaldehyde + H2O + NAD+ -> Glycine + 2 H+ + NADH in the cytosol. Aminoacetaldehyde oxidation, encoded by WP_075774897.1.

Genes: WP_075774897.1, WP_075774740.1, WP_075774650.1